A KEGG organism pathway
Organism: Gambusia affinis (western mosquitofish) (Eukaryotes > Animals > Fishes > other Teleostei)
The steps and any description are KEGG's general ones. This genome's genes are matched to them by orthology.

[Reaction sequence 1]
1) Uracil <=> 5,6-Dihydrouracil. 5,6-Dihydrouracil + NADP+ <=> Uracil + NADPH + H+ (R00978, EC 1.3.1.2). Catalysed by dihydropyrimidine dehydrogenase (NADP+): dpydb (122841104).
2) 5,6-Dihydrouracil <=> 3-Ureidopropionate. 5,6-Dihydrouracil + H2O <=> 3-Ureidopropionate (R02269, EC 3.5.2.2). Catalysed by dihydropyrimidinase: dpys (122831172).
3) 3-Ureidopropionate <=> beta-Alanine. 3-Ureidopropionate + H2O <=> beta-Alanine + CO2 + Ammonia (R00905, EC 3.5.1.6). Catalysed by beta-ureidopropionase: upb1 (122828026).
4) New starting compound: Thymine => (R)-5,6-Dihydrothymine. (R)-5,6-Dihydrothymine + NADP+ <=> Thymine + NADPH + H+ (R01415, EC 1.3.1.2). Catalysed by dihydropyrimidine dehydrogenase (NADP+): dpydb.
5) (R)-5,6-Dihydrothymine => (R)-3-Ureidoisobutyrate. (R)-5,6-Dihydrothymine + H2O <=> (R)-3-Ureidoisobutyrate (R03055, EC 3.5.2.2). Catalysed by dihydropyrimidinase: dpys.
6) (R)-3-Ureidoisobutyrate => (R)-3-Amino-2-methylpropanoate. (R)-3-Ureidoisobutyrate + H2O <=> (R)-3-Amino-2-methylpropanoate + CO2 + Ammonia (R04666, EC 3.5.1.6). Catalysed by beta-ureidopropionase: upb1.

[Reaction sequence 2 (genes listed for only part of it)]
1) Propanoyl-CoA <=> Propenoyl-CoA. Electron-transferring flavoprotein + Propanoyl-CoA <=> Reduced electron-transferring flavoprotein + Propenoyl-CoA (R04432, EC 1.3.8.1). Catalysed by butyryl-CoA dehydrogenase: acads (122846874). Alternatively: Propanoyl-CoA + Oxygen <=> Propenoyl-CoA + Hydrogen peroxide (R12356, EC 1.3.3.6). Catalysed by acyl-CoA oxidase: acox1 (122830243), acox3 (122820471).
2) Propenoyl-CoA <=> 3-Hydroxypropionyl-CoA. 3-Hydroxypropionyl-CoA <=> Propenoyl-CoA + H2O (R03045, EC 4.2.1.17). Catalysed by enoyl-CoA hydratase: echs1 (122842314); enoyl-CoA hydratase / 3-hydroxyacyl-CoA dehydrogenase / 3,2-trans-enoyl-CoA isomerase: ehhadh (122839879); enoyl-CoA hydratase / long-chain 3-hydroxyacyl-CoA dehydrogenase: hadhab (122845967).
3) 3-Hydroxypropionyl-CoA <=> 3-Hydroxypropanoate. 3-Hydroxypropanoate + CoA <=> 3-Hydroxypropionyl-CoA + H2O (R03158, EC 3.1.2.4). Catalysed by 3-hydroxyisobutyryl-CoA hydrolase: hibch (122839994).
4) 3-Hydroxypropanoate <=> 3-Oxopropanoate. Reaction R01608. No gene is listed for this step.
5) 3-Oxopropanoate => Acetyl-CoA. 3-Oxopropanoate + CoA + NAD+ <=> Acetyl-CoA + CO2 + NADH + H+ (R00705, EC 1.2.1.18, 1.2.1.27). Catalysed by malonate-semialdehyde dehydrogenase (acetylating) / methylmalonate-semialdehyde dehydrogenase: aldh6a1 (122846386), 122824986. Alternatively: 3-Oxopropanoate + CoA + NADP+ <=> Acetyl-CoA + CO2 + NADPH + H+ (R00706, EC 1.2.1.18). Catalysed by malonate-semialdehyde dehydrogenase (acetylating) / methylmalonate-semialdehyde dehydrogenase: aldh6a1, 122824986.

[Further reactions]
  beta-Alanine <=> 3-Oxopropanoate. beta-Alanine + 2-Oxoglutarate <=> 3-Oxopropanoate + L-Glutamate (R00908, EC 2.6.1.19). Catalysed by 4-aminobutyrate aminotransferase / (S)-3-amino-2-methylpropionate transaminase: abat (122821299).
  Carnosine => beta-Alanine + L-Histidine. Carnosine + H2O <=> beta-Alanine + L-Histidine (R01166, EC 3.4.13.18). Catalysed by cytosolic nonspecific dipeptidase: cndp2 (122843118).
  L-Aspartate => beta-Alanine. L-Aspartate <=> beta-Alanine + CO2 (R00489, EC 4.1.1.11, 4.1.1.15). Catalysed by glutamate decarboxylase: gad2 (122823968), 122839666, 122840661; sulfinoalanine decarboxylase / aspartate 1-decarboxylase: 122831232, 122831301, csad (122828222).
  Malonyl-CoA => Acetyl-CoA. Malonyl-CoA <=> Acetyl-CoA + CO2 (R00233, EC 4.1.1.9). Catalysed by malonyl-CoA decarboxylase: mlycd (122835117).
  Spermine => Spermidine + 3-Aminopropanal. Spermine + Oxygen + H2O <=> Spermidine + 3-Aminopropanal + Hydrogen peroxide (R09076, EC 1.5.3.16). Catalysed by spermine oxidase: smox (122829914).
  3-Aminopropanal => beta-Alanine. 3-Aminopropanal + NAD+ + H2O <=> beta-Alanine + NADH + H+ (R00904, EC 1.2.1.3, 1.2.1.5). Catalysed by aldehyde dehydrogenase (NAD+): aldh3a2b (122844550), 122830675, 122833113, aldh16a1 (122821381); aldehyde dehydrogenase (NAD(P)+): aldh3b1 (122821295), aldh3b4 (122828176); aldehyde dehydrogenase family 9 member A1: aldh9a1b (122841585), aldh9a1a.1 (122838345); aldehyde dehydrogenase family 7 member A1: aldh7a1 (122838667).
  4-Aminobutyraldehyde => 4-Aminobutanoate. 4-Aminobutyraldehyde + NAD+ + H2O <=> 4-Aminobutanoate + NADH + H+ (R02549, EC 1.2.1.3). Catalysed by aldehyde dehydrogenase (NAD+): aldh3a2b, 122830675, 122833113, aldh16a1; aldehyde dehydrogenase family 9 member A1: aldh9a1b, aldh9a1a.1; aldehyde dehydrogenase family 7 member A1: aldh7a1.
  1,3-Diaminopropane => 3-Aminopropanal. 1,3-Diaminopropane + Oxygen + H2O <=> 3-Aminopropanal + Ammonia + Hydrogen peroxide (R03139, EC 1.4.3.21). Catalysed by primary-amine oxidase: aoc2 (122821259).

[Compounds on the reference map, across all species]
Acetyl-CoA; L-Aspartate; Malonyl-CoA; beta-Alanine; Propanoyl-CoA; Uracil; L-Histidine; 3-Oxopropanoate; Spermidine; 4-Aminobutanoate; Malonate; Carnosine; 5,6-Dihydrouracil; 4-Aminobutyraldehyde; Spermine; Propynoate; Pantothenate; Propenoyl-CoA; 1,3-Diaminopropane; 3-Hydroxypropanoate; N-Acetyl-beta-alanine; beta-Alanyl-N(pi)-methyl-L-histidine; beta-Alanyl-CoA; 3-Ureidopropionate; D-4'-Phosphopantothenate; Quinolinate; beta-Alanyl-L-arginine; beta-Alanyl-L-lysine; 3-Aminopropanal; 3-Hydroxypropionyl-CoA; beta-Nitropropanoate; 3-Aminopropiononitrile

This pathway is beta-Alanine metabolism - Gambusia affinis (western mosquitofish).
KEGG pathway gaf00410
Class: Metabolism > Metabolism of other amino acids

[Modules complete in this genome]
  Pyrimidine degradation, uracil => beta-alanine, thymine => 3-aminoisobutanoate (M00046)

[Related pathways]
  Fatty acid biosynthesis; Pyrimidine metabolism; Alanine, aspartate and glutamate metabolism; Arginine and proline metabolism; Propanoate metabolism; Pantothenate and CoA biosynthesis
